# Protein homeostasis > autophagy > phagophore expansion > ATG8-phosphatidylethanolamine conjugation system

Organism: Populus trichocarpa
Source: MapMan bin assignment (PLAZA 5.0)

Protein homeostasis > autophagy > phagophore expansion > ATG8-phosphatidylethanolamine conjugation system > ubiquitin-fold protein (ATG8) (12):
- LOC7489899 (autophagy-related protein 8C-like)
- LOC7468504 (autophagy-related protein 8C-like)
- LOC7485871 (autophagy-related protein 8i)
- LOC7460490 (autophagy-related protein 8i)
- LOC18093979 (autophagy-related protein 8f)
- LOC18111239 (autophagy-related protein 8B)
- LOC7486817 (autophagy-related protein 8f)
- LOC7463622 (autophagy-related protein 8B)
- LOC7461702 (autophagy-related protein 8f)
- LOC127905709 (autophagy-related protein 8f)
- LOC7498225 (autophagy-related protein 8i)
- LOC7479209 (autophagy-related protein 8f)

Protein homeostasis > autophagy > phagophore expansion > ATG8-phosphatidylethanolamine conjugation system > ATG8-maturation peptidase (ATG4) (2):
- LOC18106381 (cysteine protease ATG4)
- LOC7465597 (cysteine protease ATG4)

Protein homeostasis > autophagy > phagophore expansion > ATG8-phosphatidylethanolamine conjugation system > ATG8-conjugation E2 protein (ATG3) (2):
LOC112326180 LOC7465493

Identifier: 19.3.3.4
Parent bin: Protein homeostasis > autophagy > phagophore expansion
Child terms with annotated genes: Protein homeostasis > autophagy > phagophore expansion > ATG8-phosphatidylethanolamine conjugation system > ubiquitin-fold protein (ATG8) (12); Protein homeostasis > autophagy > phagophore expansion > ATG8-phosphatidylethanolamine conjugation system > ATG8-maturation peptidase (ATG4) (2); Protein homeostasis > autophagy > phagophore expansion > ATG8-phosphatidylethanolamine conjugation system > ATG8-conjugation E2 protein (ATG3) (2)
